Ubiquinone biosynthesis in Corallococcus terminator

Class: Cofactor biosynthesis. Proteins placed by automatic annotation (unreviewed entries).

Member: demethylmenaquinone methyltransferase (EC 2.1.1.163). Genes: ubiE (D7V88_06765, A0A3A8JA08)
  a 2-demethylmenaquinol + S-adenosyl-L-methionine = a menaquinol + S-adenosyl-L-homocysteine + H(+) [RHEA:42640]
